# RNA degradation - Breznakiella homolactica
KEGG pathway bhc03018
Organism: Breznakiella homolactica (Prokaryotes > Bacteria > Spirochaetota > Breznakiella)
The steps and any description are KEGG's general ones. This genome's genes are matched to them by orthology.
Class: Genetic Information Processing > Folding, sorting and degradation

Genes
  JFL75_07055: DEAD/DEAH box helicase [K03732; EC 5.6.2.7]
  eno (JFL75_05755): phosphopyruvate hydratase [K01689; EC 4.2.1.11]
  pnp (JFL75_14760): polyribonucleotide nucleotidyltransferase [K00962; EC 2.7.7.8]
  JFL75_06185: DEAD/DEAH box helicase [K05592; EC 5.6.2.7]
  recQ (JFL75_15195): DNA helicase RecQ [K03654; EC 5.6.2.4]
  JFL75_07710: RecQ family ATP-dependent DNA helicase [K03654; EC 5.6.2.4]
  rho (JFL75_15805): transcription termination factor Rho [K03628]
  rny (JFL75_04475): ribonuclease Y [K18682; EC 3.1.-.-]
  JFL75_02310: ATP-dependent 6-phosphofructokinase [K00850; EC 2.7.1.11]
  dnaK (JFL75_02715): molecular chaperone DnaK [K04043]
  groL (JFL75_07070): chaperonin GroEL [K04077; EC 5.6.1.7]
  ppk1 (JFL75_06205): polyphosphate kinase 1 [K00937; EC 2.7.4.1]
  pcnB (JFL75_13455): polynucleotide adenylyltransferase PcnB [K00970; EC 2.7.7.19]
  JFL75_05085: HD domain-containing protein [K00970; EC 2.7.7.19]
